D-alanine biosynthesis in Flavobacterium microcysteis

Class: Amino-acid biosynthesis. Proteins placed by automatic annotation (unreviewed entries).

Sub-pathway: D-alanine from L-alanine
Step 1 of 1: alanine racemase (EC 5.1.1.1). Genes: FJA49_14235 (A0A501PZ87)
  L-alanine = D-alanine [RHEA:20249]
